L-homoserine biosynthesis in Dictyota dichotoma
Subsystem of 16bestgem Dictyota dichotoma MALE, a genome-scale metabolic model of Dictyota dichotoma. It holds 3 reactions and 8 genes.

- L-aspartate 4-semialdehyde + phosphate + NADP+ ⇌ L-aspartyl-4-phosphate + NADPH + H+ in the cytosol. L-Aspartate-4-semialdehyde:NADP+ oxidoreductase (phosphorylating), encoded by D_dichotoma_M_contig2392_8157_1.
- L-aspartate + ATP → L-aspartyl-4-phosphate + ADP in the cytosol. ATP:L-aspartate 4-phosphotransferase, encoded by (D_dichotoma_M_contig93_20043_1) or (D_dichotoma_M_contig709_17987_1) or (D_dichotoma_M_contig2477_8505_1) or (D_dichotoma_M_contig2075_6686_1) or (D_dichotoma_M_contig3771_12560_1 and D_dichotoma_M_contig93_20043_1) or (D_dichotoma_M_contig2099_6820_1 and D_dichotoma_M_contig414_13518_1).
- L-aspartate 4-semialdehyde + NAD(P)H + H+ → L-homoserine + NAD(P)+ in the cytosol. L-Homoserine:NAD+ oxidoreductase, encoded by (D_dichotoma_M_contig2075_6686_1) or (D_dichotoma_M_contig93_20043_1) or (D_dichotoma_M_contig3771_12560_1 and D_dichotoma_M_contig93_20043_1) or (D_dichotoma_M_contig2099_6820_1 and D_dichotoma_M_contig414_13518_1) or (D_dichotoma_M_contig414_13518_1) or (D_dichotoma_M_contig2099_6820_1).